# Thiamine metabolism - Planctopirus limnophila
KEGG pathway plm00730
Organism: Planctopirus limnophila (Prokaryotes > Bacteria > Planctomycetota > Planctopirus)
Genes are placed on KEGG's reference pathway by orthology. The organism may not use every step.
Class: Metabolism > Metabolism of cofactors and vitamins

Thiamine biosynthesis, prokaryotes, AIR (+ DXP/glycine) => TMP/TPP (module M00895, partly present)
1) Sulfur-carrier protein => Adenylyl-[sulfur-carrier protein]. Reaction R07459. No gene is listed for this step.
2) Adenylyl-[sulfur-carrier protein] => Thiocarboxy-[sulfur-carrier protein]. Reaction R07461. No gene is listed for this step.
3) New starting compound: Glycine => Iminoglycine. Glycine + Oxygen <=> Iminoglycine + Hydrogen peroxide (R07463, EC 1.4.3.19). Catalysed by glycine oxidase: Plim_2172.
4) 1-Deoxy-D-xylulose 5-phosphate + Iminoglycine + Thiocarboxy-[sulfur-carrier protein] => 2-[(2R,5Z)-2-Carboxy-4-methylthiazol-5(2H)-ylidene]ethyl phosphate. 1-Deoxy-D-xylulose 5-phosphate + Iminoglycine + Thiocarboxy-[sulfur-carrier protein] <=> 2-[(2R,5Z)-2-Carboxy-4-methylthiazol-5(2H)-ylidene]ethyl phosphate + Sulfur-carrier protein + 2 H2O (R10247, EC 2.8.1.10). Catalysed by thiazole synthase: Plim_3633.
5) 2-[(2R,5Z)-2-Carboxy-4-methylthiazol-5(2H)-ylidene]ethyl phosphate => 2-(2-Carboxy-4-methylthiazol-5-yl)ethyl phosphate. Reaction R09977. No gene is listed for this step.
6) New starting compound: Aminoimidazole ribotide => 4-Amino-2-methyl-5-(phosphooxymethyl)pyrimidine. Aminoimidazole ribotide + S-Adenosyl-L-methionine <=> 4-Amino-2-methyl-5-(phosphooxymethyl)pyrimidine + 5'-Deoxyadenosine + L-Methionine + Formate + CO (R03472, EC 4.1.99.17). Catalysed by phosphomethylpyrimidine synthase: Plim_1742.
7) 4-Amino-2-methyl-5-(phosphooxymethyl)pyrimidine => 4-Amino-5-hydroxymethyl-2-methylpyrimidine diphosphate. Reaction R04509. No gene is listed for this step.
8) 4-Amino-5-hydroxymethyl-2-methylpyrimidine diphosphate + 2-(2-Carboxy-4-methylthiazol-5-yl)ethyl phosphate => Thiamin monophosphate. 4-Amino-5-hydroxymethyl-2-methylpyrimidine diphosphate + 2-(2-Carboxy-4-methylthiazol-5-yl)ethyl phosphate <=> Thiamin monophosphate + Diphosphate + CO2 (R10712, EC 2.5.1.3). Catalysed by thiamine-phosphate pyrophosphorylase: Plim_0604.
9) Thiamin monophosphate => Thiamin diphosphate. ATP + Thiamin monophosphate <=> ADP + Thiamin diphosphate (R00617, EC 2.7.4.16). Catalysed by thiamine-monophosphate kinase: Plim_1244.

Further reactions
* Thiamin monophosphate => Thiamine. Thiamin monophosphate + H2O <=> Thiamine + Orthophosphate (R02135, EC 3.1.3.100). Catalysed by ribosome biogenesis GTPase / thiamine phosphate phosphatase: Plim_0549.
* 4-Amino-5-hydroxymethyl-2-methylpyrimidine diphosphate + 4-Methyl-5-(2-phosphooxyethyl)thiazole => Thiamin monophosphate. 4-Amino-5-hydroxymethyl-2-methylpyrimidine diphosphate + 4-Methyl-5-(2-phosphooxyethyl)thiazole <=> Diphosphate + Thiamin monophosphate (R03223, EC 2.5.1.3). Catalysed by thiamine-phosphate pyrophosphorylase: Plim_0604.
* Thiamin diphosphate => Thiamin monophosphate. Thiamin diphosphate + H2O <=> Thiamin monophosphate + Orthophosphate (R00615, EC 3.6.1.-). Catalysed by ribosome biogenesis GTPase / thiamine phosphate phosphatase: Plim_0549.
* Thiamin diphosphate => Thiamin triphosphate. Thiamin diphosphate + ADP <=> Thiamin triphosphate + AMP (R11319, EC 2.7.4.3). Catalysed by adenylate kinase: Plim_0733, Plim_2965.
* D-Glyceraldehyde 3-phosphate + Pyruvate => 1-Deoxy-D-xylulose 5-phosphate. Pyruvate + D-Glyceraldehyde 3-phosphate <=> 1-Deoxy-D-xylulose 5-phosphate + CO2 (R05636, EC 2.2.1.7). Catalysed by 1-deoxy-D-xylulose-5-phosphate synthase: Plim_2440.
* [Enzyme]-cysteine + L-Cysteine => [Enzyme]-S-sulfanylcysteine. [Enzyme]-cysteine + L-Cysteine <=> [Enzyme]-S-sulfanylcysteine + L-Alanine (R07460, EC 2.8.1.7). Catalysed by cysteine desulfurase: Plim_3794.
